Organism: Kwoniella mangroviensis CBS 10435. Proteins placed by automatic annotation (unreviewed entries).

Other members. Genes: L486_08403 (A0A1B9IFJ2)

Pathway: S-adenosylmethioninamine biosynthesis (amine and polyamine biosynthesis) in Kwoniella mangroviensis CBS 10435.
